Peroxisome - Streptomyces vinaceusdrappus
KEGG pathway svq04146
Organism: Streptomyces vinaceusdrappus (Prokaryotes > Bacteria > Actinomycetota > Streptomyces)
Genes are placed on KEGG's reference pathway by orthology. The organism may not use every step.
Only part of this genome's gene assignments is listed here.
Class: Cellular Processes > Transport and catabolism

## Genes
* N6Q81_13015: hydroxymethylglutaryl-CoA lyase [K01640; EC 4.1.3.4]
* N6Q81_20170: AMP-binding protein [K01897; EC 6.2.1.3]
* N6Q81_29810: long-chain fatty acid--CoA ligase [K01897; EC 6.2.1.3]
* nudC (N6Q81_23180): NAD+ diphosphatase [K03426; EC 3.6.1.22]
